Carnitine biosynthesis in Catharus fuscescens

Class: Amine and polyamine biosynthesis. Proteins placed by automatic annotation (unreviewed entries).

Member: trimethyllysine dioxygenase (EC 1.14.11.8). Genes: Tmlhe (CATFUS_R04771, A0A7L2D597)
  N(6),N(6),N(6)-trimethyl-L-lysine + 2-oxoglutarate + O2 = (3S)-3-hydroxy-N(6),N(6),N(6)-trimethyl-L-lysine + succinate + CO2 [RHEA:14181]
Member: gamma-butyrobetaine dioxygenase (EC 1.14.11.1). Genes: Bbox1 (CATFUS_R01279, A0A7L2CX94)
  4-(trimethylamino)butanoate + 2-oxoglutarate + O2 = carnitine + succinate + CO2 [RHEA:24028]
